MapMan bin: Protein modification > lipidation > glycophosphatidylinositol (GPI) anchor addition > GPI pre-assembly > N-acetylglucosaminyl-phosphatidylinositol de-N-acetylase (PIG-L)
Species: Brassica oleracea
Database: MapMan bin assignment (PLAZA 5.0)
Identifier: 18.3.4.1.2
Parent bin: Protein modification > lipidation > glycophosphatidylinositol (GPI) anchor addition > GPI pre-assembly

Genes assigned to this bin (2):
- BolC8t50963H
- BolC6t37673H
